Target: Tex14
Organism: Mus musculus (translated from human by orthology)
Identifier: Q7M6U3
Protein name: Inactive serine/threonine-protein kinase TEX14

Regulation collected from pathway and interaction resources:
1. Cdk1 (Cyclin-dependent kinase 1) activates (majority of sources) or inhibits Tex14 [PhosphoSite, SIGNOR, iPTMnet; PMID 22405274]
2. Plk1 (Serine/threonine-protein kinase PLK1) inhibits Tex14 [PhosphoSite, SIGNOR, iPTMnet; PMID 22405274]
3. Foxp3 (Forkhead box protein P3) regulates transcription of Tex14 [HTRIdb; PMID 20554955]
4. Phosphorylation at Ser437 by Plk1 [PhosphoSite, SIGNOR; PMID 22405274]
5. Binding partners, no direction known: Cep55 [ELM, HINT, IntAct, LMPID, Lit-BM-17; PMID 20176808, 26392564, 32707033]